A KEGG organism pathway
Organism: Rhodoblastus sp. SSC7 (Prokaryotes > Bacteria > Alphaproteobacteria > Rhodoblastus)
Derived from the reference map by orthology, which does not show that the pathway is active here.
Only part of this genome's gene assignments is listed here.

Reactions:
  Chloroacetaldehyde => Chloroacetic acid. Chloroacetaldehyde + NAD+ + H2O <=> Chloroacetic acid + NADH + H+ (R05286, EC 1.2.1.3). Catalysed by aldehyde dehydrogenase (NAD+): HZY79_09110.
  Chloroacetic acid => Glycolate. Chloroacetic acid + H2O <=> Glycolate + Hydrochloric acid (R05287, EC 3.8.1.3). Catalysed by haloacetate dehalogenase: HZY79_03610.
  trans-3-Chloroallyl aldehyde => trans-3-Chloroacrylic acid. trans-3-Chloroallyl aldehyde + H2O <=> trans-3-Chloroacrylic acid + 2 H+ (R05237, EC 1.2.1.3). Catalysed by aldehyde dehydrogenase (NAD+): HZY79_09110.
  cis-3-Chloroallyl aldehyde => cis-3-Chloroacrylic acid. cis-3-Chloroallyl aldehyde + H2O <=> cis-3-Chloroacrylic acid + 2 H+ (R05238, EC 1.2.1.3). Catalysed by aldehyde dehydrogenase (NAD+): HZY79_09110.

Name of this pathway: Chloroalkane and chloroalkene degradation - Rhodoblastus sp. SSC7
KEGG pathway rhj00625
Class: Metabolism > Xenobiotics biodegradation and metabolism
